Organism: Arenicella xantha. Proteins placed by automatic annotation (unreviewed entries).

Other members. Genes: DFR28_101855 (A0A395JPD7)

Pathway: purine nucleoside salvage (purine metabolism) in Arenicella xantha.
